Path2Models BMID000000141317: Cysteine and methionine metabolism
Organism: Cenarchaeum symbiosum (strain A)
18 reactions and 15 genes.
The model assigns no subsystems; reactions are grouped by the KEGG pathway of their KEGG reaction, so a group may be only a fragment of its pathway. Arrows are two-way because the pipeline did not curate directions.

reaction | equation | compartment | EC | gene rule | PMID
ATP:L-aspartate 4-phosphotransferase | ATP + L-aspartate(1-) <=> 4-phosphonato-L-aspartic acid(2-) + ADP | intracellular | 2.7.2.4 | CENSYa_1371 or CENSYa_1423 | -
L-Aspartate-4-semialdehyde:NADP+ oxidoreductase (phosphorylating) | H(+) + 4-phosphonato-L-aspartic acid(2-) + NADPH <=> L-aspartate 4-semialdehyde + NADP(+) + phosphate | intracellular | 1.2.1.11 | CENSYa_1993 | -
L-Homoserine:NAD+ oxidoreductase | H(+) + NADH(2-) + L-aspartate 4-semialdehyde <=> L-homoserine zwitterion + NAD(+) | intracellular | 1.1.1.3 | CENSYa_0263 | -
L-homoserine:NADP+ oxidoreductase | H(+) + L-aspartate 4-semialdehyde + NADPH <=> L-homoserine zwitterion + NADP(+) | intracellular | 1.1.1.3 | CENSYa_0263 | -
5-Methylthio-5-deoxy-D-ribose-1-phosphate ketol-isomerase | S-methyl-5-thio-alpha-D-ribose 1-phosphate(2-) <=> S-methyl-5-thio-D-ribulose 1-phosphate(2-) | intracellular | 5.3.1.23 | CENSYa_0591 | -
S-methyl-5'-thioadenosine:phosphate S-methyl-5-thio-alpha-D-ribosyl-transferase | adenine + S-methyl-5-thio-alpha-D-ribose 1-phosphate(2-) <=> 5'-S-methyl-5'-thioadenosine + phosphate | intracellular | 2.4.2.28 | CENSYa_0791 | -
S-Adenosyl-L-homocysteine hydrolase | S-adenosyl-L-homocysteine + H2O <=> homocysteine zwitterion + adenosine | intracellular | 3.3.1.1 | CENSYa_1390 | -
5-Methyltetrahydrofolate:L-homocysteine S-methyltransferase | L-methionine zwitterion + (6S)-5,6,7,8-tetrahydrofolate <=> homocysteine zwitterion + 5-methyltetrahydrofolate(2-) | intracellular | 2.1.1.13, 2.1.1.14 | CENSYa_0934 or CENSYa_0935 | -
S-Adenosyl-L-methionine:L-homocysteine S-methyltransferase | H(+) + S-adenosyl-L-homocysteine + L-methionine zwitterion <=> homocysteine zwitterion + S-adenosyl-L-methionine | intracellular | 2.1.1.-, 2.1.1.10 | CENSYa_0934 or CENSYa_0935 | -
ATP:L-methionine S-adenosyltransferase | H2O + ATP + L-methionine zwitterion <=> diphosphate(3-) + S-adenosyl-L-methionine + phosphate | intracellular | 2.5.1.6 | CENSYa_1950 | -
S-Adenosyl-L-methionine:DNA (cytosine-5-)-methyltransferase | H(+) + a DNA 5-methylcytosine + S-adenosyl-L-homocysteine <=> DNA-Cytosines + S-adenosyl-L-methionine | intracellular | 2.1.1.37 | CENSYa_1631 | -
Trimethylaminoacetate:L-homosysteine S-methyltransferase | homocysteine zwitterion + betaine <=> N,N-dimethylglycine zwitterion + L-methionine zwitterion | intracellular | 2.1.1.5 | CENSYa_0934 or CENSYa_0935 | -
5-Methyltetrahydropteroyltri-L-glutamate:L-homocysteine S-methyltransferase | homocysteine zwitterion + 5-methyltetrahydropteroyltri-L-glutamate(4-) <=> tetrahydropteroyltri-L-glutamate(4-) + L-methionine zwitterion | intracellular | 2.1.1.14 | CENSYa_0934 or CENSYa_0935 | -
L-cysteate:2-oxoglutarate aminotransferase | 2-oxoglutarate + L-cysteate(1-) <=> 3-sulfonatopyruvate(2-) + L-glutamate | intracellular | 2.6.1.1 | CENSYa_0213 | -
3-sulfino-L-alanine:2-oxoglutarate aminotransferase | 2-oxoglutarate + 3-sulfino-L-alanine <=> 3-sulfinyl-pyruvate + L-glutamate | intracellular | 2.6.1.-, 2.6.1.1 | CENSYa_0213 | -
L-Cysteine:2-oxoglutarate aminotransferase | 2-oxoglutarate + L-cysteine zwitterion <=> 3-mercaptopyruvate + L-glutamate | intracellular | 2.6.1.1, 2.6.1.3 | CENSYa_0213 | -
3-Mercaptopyruvate:cyanide sulfurtransferase | pyruvate + trioxidosulfanidosulfate(1-) <=> 3-mercaptopyruvate + HSO(3)(-) | intracellular | 2.8.1.2 | CENSYa_0359 or CENSYa_1378 or CENSYa_1452 | -
L-cysteine:2-oxoglutarate aminotransferase | 2-oxoglutarate + L-cysteine zwitterion <=> 3-mercaptopyruvate + glutamate(1-) | intracellular | 2.6.1.1 | CENSYa_0213 | -

Genes: CENSYa_1371, CENSYa_1423, CENSYa_1993, CENSYa_0263, CENSYa_0591, CENSYa_0791, CENSYa_0934, CENSYa_0935, CENSYa_1950, CENSYa_1390, CENSYa_1631, CENSYa_0213, CENSYa_0359, CENSYa_1378, CENSYa_1452